Organism: Panicum virgatum
Source: SwitchgrassCyc enzyme list, placed on PMN pathways by enzyme name (computationally predicted pathway/genome database)
The source copy stores no step order; order and directions below are inferred from shared metabolites.

Steps:
1. H2O + 3-phospho-D-glycerate => D-glycerate + phosphate (EC 3.1.3.38; location: periplasm (sensu Gram-negative Bacteria))
   no enzyme is linked to this step in the database
2. D-glycerate + NAD(P)+ <=> hydroxypyruvate + NAD(P)H + H+ (EC 1.1.1.81)
   enzyme: hydroxypyruvate reductase, encoded by Pavir.7KG105500, Pavir.7KG091371, Pavir.7KG091380, Pavir.7KG105509, Pavir.6NG009631, Pavir.1NG036000, Pavir.6KG079000, Pavir.1KG002600, Pavir.7NG085989, Pavir.7NG077845, Pavir.7NG078223, Pavir.7NG085800
3. glycine + hydroxypyruvate <=> glyoxylate + L-serine (EC 2.6.1.45)
   enzyme: serine-glyoxylate aminotransferase, encoded by Pavir.6NG269924, Pavir.6NG265262, Pavir.3NG143705, Pavir.3KG272800
4. L-alanine + hydroxypyruvate <=> pyruvate + L-serine (EC 2.6.1.51)
   no enzyme is linked to this step in the database
   follows step 2

Genes (16): Pavir.7KG105500, Pavir.7KG091371, Pavir.7KG091380, Pavir.7KG105509, Pavir.6NG009631, Pavir.1NG036000, Pavir.6KG079000, Pavir.1KG002600, Pavir.7NG085989, Pavir.7NG077845, Pavir.7NG078223, Pavir.7NG085800, Pavir.6NG269924, Pavir.6NG265262, Pavir.3NG143705, Pavir.3KG272800

Pathway name: L-serine biosynthesis II

Identifier: PWY-8011
Synonyms: glycerate–serine pathway
Pathway class: L-serine Biosynthesis
Linked pathways: 3-phospho-D-glycerate -> glycolysis IV (plant cytosol)
Expected taxonomic range: Viridiplantae
Expected taxonomic range: Viridiplantae
References: PMID 29593770, 10970181, 9177031, 21205613, 23098902, 13385257, 4315933

Summary (from the reference record of this pathway):
General Background L-serine biosynthesis is a major metabolic pathway in many organisms. Its end product, L-serine, is not only used in protein synthesis, but also as a precursor for the biosynthesis of glycine, cysteine, tryptophan, and phospholipids. In addition, it directly or indirectly serves as a source of one-carbon units for the biosynthesis of various compounds. Three different L-serine biosynthetic pathways operate in plants. The best studied pathway occurs in relation to photorespiration, where serine is formed from two molecules of glycine. Another pathway, which operates in plastids and forms 3-phosphooxypyruvate as an intermediate, is described in L-serine biosynthesis I. The third pathway, described here, is initiated in the cytosol and involves a (R)-glycerate intermediate. Sbout This Pathway The glycerate–serine pathway is initiated in the cytosol by the enzyme EC 3.1.3.38, 3-phosphoglycerate phosphatase (PGA phosphatase). This enzyme, which has been described in 1971 [PMID 10970181], has not been studied since and the gene encoding it is not known yet. The enzyme has a broad specificity, but 3-phospho-D-glycerate is its preferred substrate. It is confined to the cytosol and is active at low pH (optimum pH 5.9). Its activity was found high in a C4 plant (sorghum), where serine formation via the photorespiratory pathway is very limited due to a low or absent photorespiration. So far PGA phosphatase has only been reported from plants. The second step of the pathway is catalyzed by isoforms of glycerate dehydrogenase/hydroxypyruvate reductases (HPRs). Three isoforms of hydroxypyruvate reductase have been described in plants - a peroxisomal form (HPR1) [PMID 9177031], a cytosolic form (HPR2) [PMID 3548703, 3281657, 16667010, 2039466, 18952776], and a plastidal form (HPR3) [PMID 16666441, 21205613]. While the cytosolic isoform is the most relevant to this cytosolic pathway, it is not impossible that the pathway occurs under certain conditions also in the peroxisome or plastid [PMID 29593770]. Enzymes catalyzing the last step of the pathway, aminotransferases that form L-serine from hydroxypyruvate, exist in the peroxisome, cytosol and plastid [PMID 21205613]. The reaction can proceed with either L-alanine (EC 2.6.1.51, serine—pyruvate transaminase) or glycine (EC 2.6.1.45, serine—glyoxylate transaminase) as the amino group donor. The Arabidopsis enzyme AGT1, which is classified as EC 2.6.1.14, asparagine—oxo-acid transaminase, can transaminate hydroxypyruvate using L-alanine, L-asparagine, glycine and other amino acids [PMID 23098902]. While the first enzyme of the pathway has so far been described only from plants, the later steps of the pathway, resulting in the production of L-serine from (R)-glycerate, have been described from animals [PMID 13385257] and bacteria [PMID 4315933].
